MapMan bin: External stimuli response > symbiont > lipid biosynthesis
Species: Secale cereale
Database: MapMan bin assignment (PLAZA 5.0)
Identifier: 26.10.3
Parent bin: External stimuli response > symbiont
Child terms with annotated genes: External stimuli response > symbiont > lipid biosynthesis > glycerol-3-phosphate acyl transferase (RAM2) (4)

External stimuli response > symbiont > lipid biosynthesis > glycerol-3-phosphate acyl transferase (RAM2) (4):
GWHGASIY030274, GWHGASIY018591, GWHGASIY022540, GWHGASIY037794
